Organism: Cryptotermes secundus. Proteins placed by automatic annotation (unreviewed entries).

Sub-pathway: isopentenyl diphosphate from (R)-mevalonate
Step 1 of 3: mevalonate kinase (EC 2.7.1.36). Genes: MVK_1 (B7P43_G14749, A0A2J7PTV6)
  (R)-mevalonate + ATP = (R)-5-phosphomevalonate + ADP + H(+) [RHEA:17065]

Not placed at a step:
Other members. Genes: B7P43_G06226 (A0A2J7RJU2)

Pathway: isopentenyl diphosphate biosynthesis via mevalonate pathway (isoprenoid biosynthesis) in Cryptotermes secundus.
